Organism: Amycolatopsis thermoflava. Proteins placed by automatic annotation (unreviewed entries).

Member: anhydro-N-acetylmuramic acid kinase (EC 2.7.1.170). Genes: anmK (EDD35_1838, A0A3N2GSL6)
  1,6-anhydro-N-acetyl-beta-muramate + ATP + H2O = N-acetyl-D-muramate 6-phosphate + ADP + H(+) [RHEA:24952]

Pathway: 1,6-anhydro-N-acetylmuramate degradation (amino-sugar metabolism) in Amycolatopsis thermoflava.
